# External stimuli response > light > UV-A/blue light > phototropin-mediated photoperception > phototropin signalling factor (RPT2)

Organism: Spirodela polyrhiza
Source: MapMan bin assignment (PLAZA 5.0)

Genes assigned to this bin (1):
- Spipo3G0008100

Identifier: 26.1.2.2.4
Parent bin: External stimuli response > light > UV-A/blue light > phototropin-mediated photoperception
